Organism: Capsella rubella
Source: PlantRegMap
Method: promoter scan with the factor's binding motif, no further support

Genes with the motif in their promoter (210):
Carubv10000020m.g, Carubv10000219m.g, Carubv10000298m.g, Carubv10000328m.g, Carubv10000382m.g, Carubv10000390m.g, Carubv10000487m.g, Carubv10000598m.g, Carubv10000600m.g, Carubv10000764m.g, Carubv10000843m.g, Carubv10000847m.g, Carubv10000859m.g, Carubv10000977m.g, Carubv10001107m.g, Carubv10001311m.g, Carubv10001600m.g, Carubv10001713m.g, Carubv10001725m.g, Carubv10001841m.g, Carubv10002604m.g, Carubv10002830m.g, Carubv10002859m.g, Carubv10002909m.g, Carubv10002943m.g,
Carubv10003021m.g, Carubv10003117m.g, Carubv10003257m.g, Carubv10003278m.g, Carubv10003349m.g, Carubv10003422m.g, Carubv10003498m.g, Carubv10003518m.g, Carubv10003661m.g, Carubv10003699m.g, Carubv10003755m.g, Carubv10003914m.g, Carubv10004119m.g, Carubv10004147m.g, Carubv10004156m.g, Carubv10004240m.g, Carubv10004353m.g, Carubv10004386m.g, Carubv10004969m.g, Carubv10005015m.g, Carubv10005169m.g, Carubv10005208m.g, Carubv10005253m.g, Carubv10005272m.g, Carubv10005461m.g,
Carubv10005645m.g, Carubv10005699m.g, Carubv10005849m.g, Carubv10006190m.g, Carubv10006384m.g, Carubv10006397m.g, Carubv10006535m.g, Carubv10006892m.g, Carubv10006995m.g, Carubv10007059m.g, Carubv10007087m.g, Carubv10007210m.g, Carubv10007275m.g, Carubv10007320m.g, Carubv10007381m.g, Carubv10007424m.g, Carubv10007656m.g, Carubv10007684m.g, Carubv10007800m.g, Carubv10007874m.g, Carubv10007948m.g, Carubv10008184m.g, Carubv10008397m.g, Carubv10008663m.g, Carubv10008981m.g,
Carubv10009549m.g, Carubv10009634m.g, Carubv10009684m.g, Carubv10009791m.g, Carubv10009925m.g, Carubv10010122m.g, Carubv10010148m.g, Carubv10010302m.g, Carubv10010556m.g, Carubv10010594m.g, Carubv10010902m.g, Carubv10010962m.g, Carubv10011011m.g, Carubv10011068m.g, Carubv10011216m.g, Carubv10011702m.g, Carubv10011777m.g, Carubv10012166m.g, Carubv10012176m.g, Carubv10012297m.g, Carubv10012342m.g, Carubv10012351m.g, Carubv10012493m.g, Carubv10012497m.g, Carubv10012602m.g,
Carubv10012646m.g, Carubv10012682m.g, Carubv10012821m.g, Carubv10012824m.g, Carubv10013055m.g, Carubv10013168m.g, Carubv10013266m.g, Carubv10013416m.g, Carubv10013573m.g, Carubv10013607m.g, Carubv10013608m.g, Carubv10013645m.g, Carubv10013664m.g, Carubv10013759m.g, Carubv10013874m.g, Carubv10014155m.g, Carubv10014388m.g, Carubv10014529m.g, Carubv10014744m.g, Carubv10014886m.g, Carubv10015196m.g, Carubv10015248m.g, Carubv10015256m.g, Carubv10015321m.g, Carubv10015534m.g,
Carubv10015899m.g, Carubv10015969m.g, Carubv10016063m.g, Carubv10016068m.g, Carubv10016119m.g, Carubv10016317m.g, Carubv10016321m.g, Carubv10016327m.g, Carubv10016372m.g, Carubv10016404m.g, Carubv10016429m.g, Carubv10016611m.g, Carubv10016691m.g, Carubv10017062m.g, Carubv10017142m.g, Carubv10017582m.g, Carubv10017595m.g, Carubv10017699m.g, Carubv10017843m.g, Carubv10018230m.g, Carubv10018305m.g, Carubv10018313m.g, Carubv10018363m.g, Carubv10018445m.g, Carubv10018709m.g,
Carubv10018753m.g, Carubv10018833m.g, Carubv10018913m.g, Carubv10019088m.g, Carubv10019383m.g, Carubv10019529m.g, Carubv10019532m.g, Carubv10019713m.g, Carubv10020018m.g, Carubv10020793m.g, Carubv10021124m.g, Carubv10021205m.g, Carubv10021216m.g, Carubv10021230m.g, Carubv10021472m.g, Carubv10022107m.g, Carubv10022151m.g, Carubv10022523m.g, Carubv10022525m.g, Carubv10022698m.g, Carubv10022748m.g, Carubv10022791m.g, Carubv10022819m.g, Carubv10023041m.g, Carubv10023254m.g,
Carubv10023295m.g, Carubv10023715m.g, Carubv10024106m.g, Carubv10024253m.g, Carubv10024371m.g, Carubv10024881m.g, Carubv10024976m.g, Carubv10025079m.g, Carubv10025442m.g, Carubv10025464m.g, Carubv10025513m.g, Carubv10025695m.g, Carubv10025713m.g, Carubv10025721m.g, Carubv10025800m.g, Carubv10025823m.g, Carubv10026118m.g, Carubv10026231m.g, Carubv10026291m.g, Carubv10026504m.g, Carubv10026594m.g, Carubv10026828m.g, Carubv10027226m.g, Carubv10027268m.g, Carubv10027387m.g,
Carubv10027452m.g, Carubv10027484m.g, Carubv10027581m.g, Carubv10027688m.g, Carubv10027737m.g, Carubv10027744m.g, Carubv10027926m.g, Carubv10028086m.g, Carubv10028122m.g, Carubv10028390m.g

Regulon: Carubv10017603m.g targets
